A KEGG organism pathway
Organism: Balaenoptera acutorostrata scammoni (minke whale) (Eukaryotes > Animals > Mammals > Artiodactyla)
Genes are placed on KEGG's reference pathway by orthology. The organism may not use every step.

## Genes
SNRPB (102997676): small nuclear ribonucleoprotein-associated protein B'-like [K11086]
PRPF8 (102998256): pre-mRNA processing factor 8 [K12856]
BUD31 (102998554): BUD31 homolog [K12873]
CCDC12 (102998743): coiled-coil domain containing 12 [K12871]
RBM17 (102999023): RNA binding motif protein 17 [K12840]
PRPF40B (102999543): pre-mRNA processing factor 40 homolog B [K12821]
PLRG1 (102999622): pleiotropic regulator 1 [K12862]
102999791: serine/arginine-rich splicing factor 10-like [K12900]
DDX46 (102999964): DEAD-box helicase 46 [K12811; EC 5.6.2.7]
CTNNBL1 (103000802): catenin beta like 1 [K12864]
SF3A1 (103001063): splicing factor 3a subunit 1 [K12825]
AQR (103001114): aquarius intron-binding spliceosomal factor [K12874]
HNRNPA1 (103001298): heterogeneous nuclear ribonucleoprotein A1 [K12741]
RBM25 (103001416): RNA binding motif protein 25 [K12822]
PHF5A (103001515): PHD finger protein 5A [K12834]
U2AF2 (103001552): U2 small nuclear RNA auxiliary factor 2 [K12837]
SRSF7 (103001600): serine and arginine rich splicing factor 7 [K12896]
SART1 (103002062): squamous cell carcinoma antigen recognized by T-cells 1 [K11984]
TCERG1 (103002280): transcription elongation regulator 1 [K12824]
CRNKL1 (103002889): crooked neck pre-mRNA splicing factor 1 [K12869]
CHERP (103003027): calcium homeostasis endoplasmic reticulum protein [K12841]
PRPF3 (103003108): pre-mRNA processing factor 3 [K12843]
PRPF4 (103003111): pre-mRNA processing factor 4 [K12662]
SLU7 (103003256): SLU7 homolog, splicing factor [K12819]
DHX15 (103003347): DEAH-box helicase 15 [K12820; EC 5.6.2.6]
SNU13 (103003350): SNU13 homolog, small nuclear ribonucleoprotein (U4/U6.U5) [K12845]
SNRPG (103003382): small nuclear ribonucleoprotein polypeptide G [K11099]
THOC2 (103003387): THO complex subunit 2-like [K12879]
103003689: retinitis pigmentosa 9 protein-like [K19604]
USP39 (103003751): ubiquitin specific peptidase 39 [K12847]
SMNDC1 (103003836): survival motor neuron domain containing 1 [K12839]
FUS (103003978): FUS RNA binding protein [K13098]
PUF60 (103003979): poly(U) binding splicing factor 60 [K12838]
PPIL1 (103004221): peptidylprolyl isomerase like 1 [K12733; EC 5.2.1.8]
103004724: NHP2-like protein 1-like [K12845]
THOC1 (103004761): THO complex 1 [K12878]
ZMAT2 (103004863): zinc finger matrin-type 2 [K12848]
SF3B6 (103004899): splicing factor 3b subunit 6 [K12833]
CDC40 (103005038): cell division cycle 40 [K12816]
LSM6 (103005214): LSM6 homolog, U6 small nuclear RNA and mRNA degradation associated [K12625]
SF3A3 (103005644): splicing factor 3a subunit 3 [K12827]
BCAS2 (103005674): BCAS2, pre-mRNA processing factor [K12861]
LSM8 (103005706): LSM8 homolog, U6 small nuclear RNA associated [K12627]
PCBP1 (103005708): poly(rC) binding protein 1 [K12889]
SRSF3 (103005820): serine/arginine-rich splicing factor 3-like [K12892]
NCBP2 (103006061): nuclear cap binding protein subunit 2 [K12883]
RBM8A (103006115): RNA binding motif protein 8A [K12876]
HNRNPM (103006154): heterogeneous nuclear ribonucleoprotein M [K12887]
SRSF2 (103006414): serine and arginine rich splicing factor 2 [K12891]
MAGOHB (103006475): mago homolog B, exon junction complex core component [K12877]
MAGOH (103006501): mago homolog, exon junction complex core component [K12877]
SF3B2 (103006546): splicing factor 3b subunit 2 [K12829]
SRSF1 (103006864): serine and arginine rich splicing factor 1 [K12890]
SNRNP27 (103007052): small nuclear ribonucleoprotein U4/U6.U5 subunit 27 [K12846]
SNRPD3 (103007364): small nuclear ribonucleoprotein D3 polypeptide [K11088]
DDX39B (103007450): DExD-box helicase 39B [K12812; EC 5.6.2.7]
SNRPE (103007593): small nuclear ribonucleoprotein polypeptide E [K11097]
PQBP1 (103007677): polyglutamine binding protein 1 [K12865]
DHX38 (103007762): DEAH-box helicase 38 [K12815; EC 5.6.2.6]
SRSF4 (103008022): serine and arginine rich splicing factor 4 [K12893]
ISY1 (103008061): ISY1 splicing factor homolog [K12870]
ACIN1 (103008173): apoptotic chromatin condensation inducer 1 [K12875]
HSPA8 (103008337): heat shock protein family A (Hsp70) member 8 [K03283]
LSM4 (103008422): LSM4 homolog, U6 small nuclear RNA and mRNA degradation associated [K12623]
TRA2A (103008490): transformer 2 alpha homolog [K12897]
SNRNP70 (103008779): small nuclear ribonucleoprotein U1 subunit 70 [K11093]
PPIE (103009144): peptidylprolyl isomerase E [K09564; EC 5.2.1.8]
SRSF6 (103009581): serine and arginine rich splicing factor 6 [K12893]
103010200: heterogeneous nuclear ribonucleoprotein A1-like [K12741]
SNRPD1 (103010673): small nuclear ribonucleoprotein D1 polypeptide [K11087]
SYF2 (103010678): SYF2 pre-mRNA splicing factor [K12868]
SF3A2 (103010763): splicing factor 3a subunit 2 [K12826]
SNRPF (103011092): small nuclear ribonucleoprotein polypeptide F [K11098]
SRSF9 (103011171): serine and arginine rich splicing factor 9 [K21123]
THOC3 (103011296): THO complex 3 [K12880]
SNW1 (103011655): SNW domain containing 1 [K06063]
PRPF6 (103011755): pre-mRNA processing factor 6 [K12855]
RBMX (103012043): RNA binding motif protein, X-linked [K12885]
RP9 (103012197): retinitis pigmentosa 9 (autosomal dominant) [K19604]
DHX8 (103012224): DEAH-box helicase 8 [K12818; EC 5.6.2.6]
LSM7 (103012489): LSM7 homolog, U6 small nuclear RNA and mRNA degradation associated [K12626]
PRPF38A (103012527): pre-mRNA processing factor 38A [K12849]
SNRPA1 (103012633): uncharacterized LOC103012633 [K11092]
SNRPA (103012709): small nuclear ribonucleoprotein polypeptide A [K11091]
CDC5L (103012858): cell division cycle 5 like [K12860]
LOC103013165 (103013165): serine/arginine-rich splicing factor 3-like [K12892]
103013268: heterogeneous nuclear ribonucleoprotein A1-like [K12741]
DDX5 (103013532): DEAD-box helicase 5 [K12823; EC 5.6.2.7]
SNRNP40 (103013772): small nuclear ribonucleoprotein U5 subunit 40 [K12857]
LSM3 (103013829): LSM3 homolog, U6 small nuclear RNA and mRNA degradation associated [K12622]
103013978: retinitis pigmentosa 9 protein-like [K19604]
RBM22 (103014693): RNA binding motif protein 22 [K12872]
LSM5 (103015098): LSM5 homolog, U6 small nuclear RNA and mRNA degradation associated [K12624]
SF3B1 (103015163): splicing factor 3b subunit 1 [K12828]
SNRPB2 (103015170): small nuclear ribonucleoprotein polypeptide B2 [K11094]
CWC15 (103015325): CWC15 spliceosome associated protein homolog [K12863]
SNRPD2 (103015421): small nuclear ribonucleoprotein D2 polypeptide [K11096]
DDX23 (103015481): DEAD-box helicase 23 [K12858; EC 5.6.2.7]
103015565: RNA-binding protein FUS-like [K13098]
PPIH (103015877): peptidylprolyl isomerase H [K09567; EC 5.2.1.8]
SRSF5 (103015975): serine and arginine rich splicing factor 5 [K12893]
HNRNPU (103015992): heterogeneous nuclear ribonucleoprotein U (scaffold attachment factor A) [K12888]
PRPF31 (103016253): pre-mRNA processing factor 31 [K12844]
PRPF40A (103016345): pre-mRNA processing factor 40 homolog A [K12821]
XAB2 (103016467): XPA binding protein 2 [K12867]
DHX16 (103016668): DEAH-box helicase 16 [K12813; EC 5.6.2.6]
U2AF1L4 (103016815): U2 small nuclear RNA auxiliary factor 1 like 4 [K12836]
PRPF38B (103017314): pre-mRNA processing factor 38B [K12850]
PRPF19 (103017347): pre-mRNA processing factor 19 [K10599; EC 2.3.2.27]
NCBP1 (103017634): nuclear cap binding protein subunit 1 [K12882]
SF3B5 (103017700): splicing factor 3b subunit 5 [K12832]
TRA2B (103017914): transformer 2 beta homolog (Drosophila) [K12897]
U2AF1 (103018080): U2 small nuclear RNA auxiliary factor 1 [K12836]
ALYREF (103018146): Aly/REF export factor [K12881]
SF3B3 (103018583): splicing factor 3b subunit 3 [K12830]
103018603: serine/arginine-rich splicing factor 6-like [K12893]
HNRNPK (103018753): heterogeneous nuclear ribonucleoprotein K [K12886]
U2SURP (103018787): U2 snRNP associated SURP domain containing [K12842]
DDX42 (103019111): DEAD-box helicase 42 [K12835; EC 5.6.2.7]
HNRNPC (103019308): heterogeneous nuclear ribonucleoprotein C-like [K12884]
103019337: heterogeneous nuclear ribonucleoprotein A1-like [K12741]
SNRPC (103019485): small nuclear ribonucleoprotein polypeptide C [K11095]
SNRNP200 (103019651): small nuclear ribonucleoprotein U5 subunit 200 [K12854; EC 5.6.2.6]
103019729: heat shock 70 kDa protein 1B-like [K03283]
EFTUD2 (103019761): elongation factor Tu GTP binding domain containing 2 [K12852]
SRSF10 (103019924): serine and arginine rich splicing factor 10 [K12900]
103020014: heat shock 70 kDa protein 1B-like [K03283]
HNRNPA3 (103020080): heterogeneous nuclear ribonucleoprotein A3 [K12741]
HSPA1L (103020298): heat shock protein family A (Hsp70) member 1 like [K03283]
TXNL4A (103020369): thioredoxin like 4A [K12859]
EIF4A3 (103020432): eukaryotic translation initiation factor 4A3 [K13025; EC 5.6.2.7]
SF3B4 (103020687): splicing factor 3b subunit 4 [K12831]
LSM2 (103020764): LSM2 homolog, U6 small nuclear RNA and mRNA degradation associated [K12621]
WBP11 (103020958): WW domain binding protein 11 [K12866]

The pathway described above: Spliceosome - Balaenoptera acutorostrata scammoni (minke whale)
KEGG pathway bacu03040
Class: Genetic Information Processing > Transcription

After transcription, eukaryotic mRNA precursors contain protein-coding exons and noncoding introns. In the following splicing, introns are excised and exons are joined by a macromolecular complex, the spliceosome. The standard spliceosome is made up of five small nuclear ribonucleoproteins (snRNPs), U1, U2, U4, U5, and U6 snRNPs, and several spliceosome-associated proteins (SAPs). Spliceosomes are not a simple stable complex, but a dynamic family of particles that assemble on the mRNA precursor and help fold it into a conformation that allows transesterification to proceed. Various spliceosome forms (e.g. A-, B- and C-complexes) have been identified.
